Organism: Glycine max
Source: MapMan bin assignment (MapMan store resource 533)

Component (1):
LOC100778781

Component (2):
- LOC100810135 (homologous-pairing protein 2 homolog)
- LOC100813353 (homologous-pairing protein 2 homolog)

MapMan bin: Cell division > meiotic recombination > DNA strand exchange > HOP2-MND1 presynaptic filament stabilization complex
Identifier: 13.3.4.5
Parent bin: Cell division > meiotic recombination > DNA strand exchange
Child terms with annotated genes: Cell division > meiotic recombination > DNA strand exchange > HOP2-MND1 presynaptic filament stabilization complex > component MND1 (1); Cell division > meiotic recombination > DNA strand exchange > HOP2-MND1 presynaptic filament stabilization complex > component HOP2 (2)
